Protein lipoylation via exogenous pathway in Filibacter tadaridae

Class: Protein modification. Proteins placed by automatic annotation (unreviewed entries).

Sub-pathway: protein N(6)-(lipoyl)lysine from lipoate
Step 1 of 2: lipoate--protein ligase (EC 6.3.1.20). Genes: lplJ (FILTAD_01041, A0A3P5WM15)
  L-lysyl-[lipoyl-carrier protein] + (R)-lipoate + ATP = N(6)-[(R)-lipoyl]-L-lysyl-[lipoyl-carrier protein] + AMP + diphosphate + H(+) [RHEA:49288]
